Molybdopterin biosynthesis in Mesorhizobium plurifarium

Class: Cofactor biosynthesis. Proteins placed by automatic annotation (unreviewed entries).

Member: molybdopterin synthase (EC 2.8.1.12). Genes: moaE (MPL3356_390082, A0A090DY46)
  2 [molybdopterin-synthase sulfur-carrier protein]-C-terminal-Gly-aminoethanethioate + cyclic pyranopterin phosphate + H2O = molybdopterin + 2 [molybdopterin-synthase sulfur-carrier protein]-C-terminal Gly-Gly + 2 H(+) [RHEA:26333]
Member: molybdopterin molybdotransferase (EC 2.10.1.1). Genes: MPL3356_160161 (A0A090DGF4)
  adenylyl-molybdopterin + molybdate = Mo-molybdopterin + AMP + H(+) [RHEA:35047]
Member: GTP 3',8-cyclase (EC 4.1.99.22). Genes: moaA (MPL3356_570019, A0A090G363)
  GTP + AH2 + S-adenosyl-L-methionine = (8S)-3',8-cyclo-7,8-dihydroguanosine 5'-triphosphate + 5'-deoxyadenosine + L-methionine + A + H(+) [RHEA:49576]
Member: cyclic pyranopterin monophosphate synthase (EC 4.6.1.17). Genes: moaC (MPL3356_160162, A0A090DLL0)
  (8S)-3',8-cyclo-7,8-dihydroguanosine 5'-triphosphate = cyclic pyranopterin phosphate + diphosphate [RHEA:49580]
Other members. Genes: moaB (MPL3356_130061, A0A090DH07)
